RNA degradation - Thermanaerosceptrum fracticalcis
KEGG pathway tfr03018
Organism: Thermanaerosceptrum fracticalcis (Prokaryotes > Bacteria > Clostridia > Thermanaerosceptrum)
Projected from a reference pathway through KEGG orthologs, so not all of it need apply to this organism.
Class: Genetic Information Processing > Folding, sorting and degradation

Genes:
* pfkA (BR63_17540): 6-phosphofructokinase [K00850; EC 2.7.1.11]
* BR63_04960: polyribonucleotide nucleotidyltransferase [K00962; EC 2.7.7.8]
* BR63_11390: phosphopyruvate hydratase [K01689; EC 4.2.1.11]
* hfq (BR63_04585): host factor-I protein [K03666]
* dnaK (BR63_07440): molecular chaperone DnaK [K04043]
* dnaK (BR63_09065): molecular chaperone DnaK [K04043]
* groL (BR63_08695): chaperonin GroEL [K04077; EC 5.6.1.7]
* groL (BR63_09770): chaperonin GroEL [K04077; EC 5.6.1.7]
* BR63_04815: DEAD/DEAH box helicase [K05592; EC 5.6.2.7]
* BR63_17550: DEAD/DEAH box helicase [K05592; EC 5.6.2.7]
* rnr (BR63_11355): ribonuclease R [K12573; EC 3.1.13.1]
* rny (BR63_04795): ribonucrease Y [K18682; EC 3.1.-.-]
